Organism: Nesospiza acunhae. Proteins placed by automatic annotation (unreviewed entries).

Sub-pathway: (S)-allantoin from urate
Step 1 of 3: factor independent urate hydroxylase (EC 1.7.3.3). Genes: Uox (NESACU_R12475, A0A7K7RQ79)
  urate + O2 + H2O = 5-hydroxyisourate + H2O2 [RHEA:21368]

Pathway: urate degradation (purine metabolism) in Nesospiza acunhae.
